# Sphingobium baderi SC-1

Carbohydrate-active enzymes of this genome, by CAZy family (locus or protein name [GenBank protein]).
Taxonomy ID: 1332080
Lineage: cellular organisms; Bacteria; Pseudomonadati; Pseudomonadota; Alphaproteobacteria; Sphingomonadales; Sphingobiaceae; Sphingobium
Glycoside Hydrolases (GH) in 23 proteins; GlycosylTransferases (GT) in 46 proteins; Polysaccharide Lyases (PL) in 1 proteins; Carbohydrate Esterases (CE) in 1 proteins; Carbohydrate-Binding Modules (CBM) in 1 proteins

GH3
  QQ987_09250 (NagZ) [WRD75001.1]
  QQ987_17740 [WRD76556.1]
GH10
  QQ987_05920 [WRD77643.1]
GH15
  QQ987_03710 [WRD77255.1]
GH16
  QQ987_04275 [WRD77355.1]
GH23
  QQ987_06590 [WRD77764.1]
  QQ987_04440 [WRD77385.1]
  QQ987_19920 [WRD78662.1]
  QQ987_19365 [WRD78837.1]
  QQ987_14135 [WRD75902.1]
  QQ987_15350 [WRD76128.1]
  QQ987_15145 [WRD76088.1]
GH25
  QQ987_04100 [WRD77323.1]
GH102
  QQ987_00050 [WRD76577.1]
GH103
  QQ987_05130 [WRD77506.1]
GH108
  QQ987_16505 [WRD76330.1]
GH136
  QQ987_19925 [WRD78663.1]
GH176
  QQ987_11345 [WRD75391.1]
GH186
  QQ987_15165 [WRD76092.1]
GHnc
  QQ987_21030 [WRD79075.1]
  QQ987_18765 [WRD78533.1]
  QQ987_03550 [WRD77227.1]
  QQ987_18205 [WRD78434.1]
GT2
  QQ987_05905 [WRD77640.1]
  QQ987_19205 [WRD78814.1]
  QQ987_05915 [WRD77642.1]
  QQ987_03900 [WRD77291.1]
  QQ987_05910 [WRD77641.1]
  QQ987_05930 [WRD77645.1]
  QQ987_05995 [WRD77658.1]
  QQ987_00285 [WRD76622.1]
  QQ987_15160 (MdoH) [WRD76091.1]
  QQ987_00305 [WRD76626.1]
  QQ987_16000 [WRD76242.1]
GT4
  QQ987_03880 [WRD77287.1]
  QQ987_19210 [WRD78815.1]
  QQ987_19240 [WRD78821.1]
  QQ987_19195 [WRD78812.1]
  QQ987_04160 [WRD77335.1]
  QQ987_05730 [WRD77609.1]
  QQ987_11385 [WRD75399.1]
  QQ987_11435 [WRD75409.1]
  QQ987_11445 [WRD75411.1]
  QQ987_09925 [WRD75124.1]
  QQ987_00255 [WRD76616.1]
  QQ987_11340 [WRD75390.1]
  QQ987_01095 [WRD76775.1]
  QQ987_11395 [WRD75401.1]
  QQ987_17465 [WRD76505.1]
  QQ987_10460 [WRD75222.1]
  QQ987_00350 [WRD76635.1]
  QQ987_16380 [WRD76307.1]
GT20
  QQ987_19945 [WRD78667.1]
  QQ987_03705 (OtsA) [WRD77254.1]
GT26
  QQ987_05890 [WRD77637.1]
GT28
  QQ987_09150 (MurG) [WRD74981.1]
GT51
  QQ987_02055 [WRD76953.1]
  QQ987_17590 [WRD76528.1]
  QQ987_13410 [WRD75784.1]
  QQ987_15395 (MtgA) [WRD76137.1]
GT107
  QQ987_00260 [WRD76617.1]
GT119
  QQ987_06790 (RodA) [WRD77800.1]
  QQ987_09155 [WRD74982.1]
GT121
  QQ987_05900 [WRD77639.1]
  QQ987_17455 [WRD76503.1]
GTnc
  QQ987_08065 [WRD78293.1]
  QQ987_03915 [WRD77293.1]
  QQ987_02175 [WRD76971.1]
  QQ987_05465 [WRD77562.1]
PL1
  QQ987_11425 [WRD75407.1]
CE4
  QQ987_02730 (PuuE) [WRD77070.1]
CBM50+CBM50
  QQ987_01185 [WRD76791.1]